Phosphatidylinositol phosphate biosynthesis in Parascardovia denticolens DSM 10105 = JCM 12538

Class: Phospholipid metabolism. Proteins placed by automatic annotation (unreviewed entries).

Member. Genes: HMPREF0620_0820 (E6JYI8)
  a CDP-1,2-diacyl-sn-glycerol + 1D-myo-inositol 3-phosphate = a 1,2-diacyl-sn-glycero-3-phospho-(1D-myo-inositol-3-phosphate) + CMP + H(+) [RHEA:60504]
  1,2-di-(9Z-octadecenoyl)-sn-glycero-3-cytidine-5'-diphosphate + 1D-myo-inositol 3-phosphate = 1,2-di-(9Z-octadecenoyl)-sn-glycero-3-phospho-(1D-myo-inositol-3-phosphate) + CMP + H(+) [RHEA:61216]
